Pathway: Taurine and hypotaurine metabolism - Nicotiana attenuata (coyote tobacco)
KEGG pathway nau00430
Organism: Nicotiana attenuata (coyote tobacco) (Eukaryotes > Plants > Eudicots > Nightshade family)
The steps and any description are KEGG's general ones. This genome's genes are matched to them by orthology.
Class: Metabolism > Metabolism of other amino acids

Reactions
- L-Cysteate => Taurine. L-Cysteate <=> Taurine + CO2 (R01682, EC 4.1.1.15). Catalysed by glutamate decarboxylase: 109236753, 109209205, 109226563, 109208698.
- Taurine => 5-L-Glutamyl-taurine. (5-L-Glutamyl)-peptide + Taurine <=> Peptide + 5-L-Glutamyl-taurine (R01687, EC 2.3.2.2). Catalysed by gamma-glutamyltranspeptidase / glutathione hydrolase / leukotriene-C4 hydrolase: 109208994, 109218703.
- 3-Sulfino-L-alanine => Hypotaurine. 3-Sulfino-L-alanine <=> Hypotaurine + CO2 (R02466, EC 4.1.1.15). Catalysed by glutamate decarboxylase: 109236753, 109209205, 109226563, 109208698.
- Hypotaurine => Taurine. Hypotaurine + NADPH + H+ + Oxygen <=> Taurine + NADP+ + H2O (R12959, EC 1.8.1.-). Catalysed by dimethylaniline monooxygenase (N-oxide forming) / hypotaurine monooxygenase: 109244143, 109238804, 109209035, 109228538.

Compounds on the reference map, across all species
Pyruvate; Acetyl-CoA; L-Glutamate; 2-Oxoglutarate; Acetate; L-Alanine; Acetaldehyde; Sulfite; L-Cysteine; Acetyl phosphate; Taurine; L-Cysteate; Hypotaurine; Sulfoacetaldehyde; 3-Sulfino-L-alanine; Cysteamine; Taurocyamine; N-Phosphotaurocyamine; Taurocholate; 2-Hydroxyethanesulfonate; 5-L-Glutamyl-taurine; Aminoacetaldehyde; Sulfoacetate; Sulfoacetyl-CoA

Related pathways
- Cysteine and methionine metabolism; Cyanoamino acid metabolism; Glutathione metabolism; Pyruvate metabolism; Sulfur metabolism
